Clusters of the STRING functional association network
Organism: Fonticula alba

Spliceosomal snRNP complex, and Spliceosome: H696_06370, H696_06094, H696_06150, H696_05932, H696_05552, H696_06351, H696_05270, H696_05841, H696_05002, H696_05518, H696_05373, H696_04872, H696_04875, H696_04233, H696_04430, H696_04341, H696_04600, H696_04565, H696_04889, H696_04428, H696_03987, LSM8, H696_04523, H696_04542, H696_03920, H696_03619, H696_03638, H696_02576, H696_02776, H696_02816, H696_02593, H696_03043, H696_03062, H696_03044, H696_03160, H696_03583, H696_03203, H696_03074, H696_01062, H696_01276, H696_01348, H696_02477, LSM5, H696_02107, H696_01549, H696_01748, H696_00284, H696_00314, LSM4, H696_00401, H696_00473, H696_00610, H696_00280, H696_00327, H696_00055, H696_00191, H696_00739, H696_00726, H696_00815
Spliceosomal snRNP complex, and Leucine-rich melanocyte differentiation-associated protein: H696_06150, H696_05932, H696_05552, H696_06351, H696_05270, H696_05841, H696_05518, H696_05373, H696_04872, H696_04875, H696_04430, H696_04341, H696_04600, H696_04889, H696_04428, H696_03987, LSM8, H696_04523, H696_03920, H696_02776, H696_02816, H696_02593, H696_03043, H696_03062, H696_03044, H696_03160, H696_03203, H696_03074, H696_01062, H696_01276, H696_01348, H696_02477, LSM5, H696_02107, H696_01549, H696_01748, H696_00284, H696_00314, LSM4, H696_00401, H696_00473, H696_00610, H696_00327, H696_00191, H696_00739, H696_00726, H696_00815
Spliceosomal snRNP complex, and LSM domain: H696_06150, H696_06351, H696_05841, H696_05518, H696_05373, H696_04872, H696_04875, H696_04430, H696_04341, H696_04600, H696_04889, H696_03987, LSM8, H696_04523, H696_03920, H696_02816, H696_02593, H696_03043, H696_03062, H696_03044, H696_03160, H696_03074, H696_01062, H696_01276, H696_02477, H696_02107, H696_01549, H696_01748, H696_00314, H696_00401, H696_00473, H696_00610, H696_00327, H696_00739, H696_00726, H696_00815
U2 snRNP, and U1 snRNP: H696_06351, H696_05841, H696_05518, H696_04430, H696_04600, H696_04889, H696_03987, H696_04523, H696_03920, H696_02816, H696_02593, H696_03062, H696_03044, H696_03074, H696_01276, H696_01549, H696_00314, H696_00401, H696_00473, H696_00739, H696_00726, H696_00815
U1 snRNP, and Matrin/U1-C, C2H2-type zinc finger: H696_06351, H696_05841, H696_05518, H696_04430, H696_04600, H696_04889, H696_04523, H696_02593, H696_03062, H696_03044, H696_03074, H696_01549, H696_00401, H696_00739, H696_00815
U1 snRNP: H696_06351, H696_05841, H696_04889, H696_03062, H696_03044, H696_03074, H696_00401
Mixed, incl. Matrin/U1-C, C2H2-type zinc finger, and U2 small nuclear ribonucleoprotein A: H696_05518, H696_04600, H696_02593, H696_01549, H696_00739, H696_00815
U2 snRNP: H696_03987, H696_03920, H696_02816, H696_01276, H696_00314, H696_00726
U4/U6 x U5 tri-snRNP complex: H696_06150, H696_05373, H696_04341, LSM8, H696_01062, H696_02477, H696_02107, H696_01748, H696_00610, H696_00327
U5 snRNA binding, and Sec63 domain: H696_06150, H696_04341, H696_02477, H696_02107, H696_00327
mRNA decay by 5 to 3 exoribonuclease: H696_05932, H696_05552, H696_05270, H696_04428, H696_01348, LSM5, LSM4
Mixed, incl. FF domain, and PRP38 family: H696_06370, H696_02576, H696_03583, H696_00280, H696_00055
mRNA Splicing - Major Pathway: H696_06038, H696_05551, H696_05516, H696_05163, H696_05290, H696_05782, H696_05345, H696_05626, H696_05329, H696_05009, H696_04435, H696_04499, H696_04560, H696_03692, H696_03697, H696_03715, H696_03906, H696_03690, H696_04412, H696_03396, H696_04639, H696_03805, H696_03852, H696_04041, H696_03063, H696_02884, H696_02567, H696_02706, H696_02093, H696_03027, H696_03065, H696_01161, H696_02225, H696_01297, H696_00103, H696_01178, H696_00348, H696_00133, H696_01569, H696_00355, H696_00436, H696_00972, H696_00984, H696_00736, H696_00467
mRNA Splicing - Major Pathway: H696_06038, H696_05551, H696_05516, H696_05163, H696_05782, H696_05345, H696_05626, H696_05329, H696_05009, H696_04435, H696_04499, H696_03692, H696_03697, H696_03715, H696_03906, H696_04412, H696_03396, H696_04639, H696_03805, H696_03852, H696_04041, H696_03063, H696_02567, H696_02706, H696_03027, H696_03065, H696_01161, H696_01297, H696_00103, H696_01178, H696_00133, H696_01569, H696_00355, H696_00436, H696_00972, H696_00984, H696_00736, H696_00467
Prp19 complex, and Spliceosomal complex: H696_06038, H696_05551, H696_05516, H696_05163, H696_05782, H696_05345, H696_05626, H696_04435, H696_03906, H696_03396, H696_03805, H696_03852, H696_04041, H696_02567, H696_02706, H696_03027, H696_01161, H696_01297, H696_00103, H696_00133, H696_00436, H696_00984, H696_00736, H696_00467
Prp19 complex, and U2-type spliceosomal complex: H696_06038, H696_05551, H696_05516, H696_05163, H696_05782, H696_05345, H696_03906, H696_03396, H696_03805, H696_03852, H696_02567, H696_02706, H696_01161, H696_01297, H696_00103, H696_00133, H696_00436, H696_00736, H696_00467
Mixed, incl. Prp19 complex, and Saf4/Yju2 protein: H696_05551, H696_05516, H696_05163, H696_05782, H696_05345, H696_03396, H696_03805, H696_02567, H696_02706, H696_01161, H696_01297, H696_00133, H696_00736, H696_00467
Prp19 complex, and Saf4/Yju2 protein: H696_05551, H696_05516, H696_05163, H696_05782, H696_01161, H696_01297, H696_00736
Mixed, incl. Catalytic step 1 spliceosome, and Post-spliceosomal complex: H696_03396, H696_03805, H696_02567, H696_02706, H696_00133, H696_00467
Mixed, incl. Cyclophilin-type peptidyl-prolyl cis-trans isomerase, cyclophilin A-like, and Zinc finger: H696_06038, H696_03906, H696_03852, H696_00103, H696_00436
Prp19 complex, and mRNA cis splicing, via spliceosome: H696_05626, H696_04435, H696_04041, H696_03027, H696_00984
Mixed, incl. Cyclophilin-like domain superfamily, and MIF4G-like, type 3: H696_05329, H696_05009, H696_04499, H696_03692, H696_03697, H696_04412, H696_01178, H696_01569, H696_00355, H696_00972
Cyclophilin-like domain superfamily, and MIF4G-like, type 3: H696_05329, H696_05009, H696_03692, H696_01569, H696_00972
G-patch domain, and DEAD-box helicase, OB fold: H696_05290, H696_04560, H696_03690, H696_02093, H696_00348
RNA Polymerase II Transcription Termination, and Regulation of mRNA processing: H696_05557, H696_05256, H696_05285, H696_05477, H696_04802, H696_04803, H696_04554, H696_03936, H696_04006, H696_04300, H696_03962, H696_03418, H696_02823, H696_02907, H696_02954, H696_02099, H696_02270, H696_01228, H696_01991, H696_01630, H696_00041, H696_00199, H696_00259, H696_00712, H696_00781
RNA Polymerase II Transcription Termination, and Exon-exon junction complex: H696_05285, H696_05477, H696_04802, H696_04803, H696_04554, H696_03936, H696_04006, H696_04300, H696_03962, H696_02823, H696_01228, H696_00199, H696_00259, H696_00712, H696_00781
Exon-exon junction complex, and RNA Polymerase II Transcription Termination: H696_05285, H696_05477, H696_04554, H696_03936, H696_04006, H696_04300, H696_01228, H696_00259, H696_00712, H696_00781
Exon-exon junction complex, and PWI domain: H696_05477, H696_04554, H696_03936, H696_01228, H696_00781
mRNA export from nucleus, and S1 domain: H696_04802, H696_04803, H696_03962, H696_02823, H696_00199
Mixed, incl. Regulation of mRNA processing, and Prespliceosome: H696_05557, H696_05256, H696_03418, H696_02907, H696_02954, H696_02099, H696_02270, H696_01991, H696_01630, H696_00041
pre-mRNA binding, and PWI domain: H696_03418, H696_02099, H696_02270, H696_01991, H696_00041
Double-stranded RNA binding, and mRNA Splicing - Major Pathway: H696_04246, H696_05522, H696_02006, H696_02106, H696_02262, H696_00981
Mixed, incl. Tudor domain, and Alternative mRNA splicing, via spliceosome: H696_05632, H696_04336, H696_03810, H696_01505, H696_00751
Mixed, incl. Deadenylation-dependent mRNA decay, and Nuclear-transcribed mRNA catabolic process, nonsense-mediated decay: H696_05669, H696_05437, H696_05436, H696_05830, H696_04701, H696_05148, H696_05435, H696_04323, H696_04815, H696_04505, H696_05028, H696_03932, H696_03827, H696_03941, H696_04291, H696_04071, H696_03872, H696_03304, H696_03838, H696_02574, H696_03602, H696_02926, H696_03221, H696_01931, H696_01037, H696_02128, H696_01155, H696_02381, H696_01899, H696_01943, H696_01660, H696_01365, H696_01384, H696_02446, H696_00131, H696_01225, H696_01730, H696_01593, H696_00322, H696_01750, H696_01760, H696_00609, H696_00257, H696_00262, H696_00768, H696_00864
Deadenylation-dependent mRNA decay, and Nuclear-transcribed mRNA catabolic process, nonsense-mediated decay: H696_05669, H696_05437, H696_05436, H696_05830, H696_04701, H696_04323, H696_04815, H696_04505, H696_05028, H696_03932, H696_03827, H696_03941, H696_04291, H696_03304, H696_03838, H696_02574, H696_03602, H696_02926, H696_03221, H696_01037, H696_02128, H696_01155, H696_02381, H696_01899, H696_01365, H696_01384, H696_02446, H696_00131, H696_01225, H696_01730, H696_00322, H696_00257, H696_00262, H696_00768
Mixed, incl. TP53 regulates transcription of additional cell cycle genes whose exact role in the p53 pathway remain uncertain, and Deadenylation-dependent mRNA decay: H696_05669, H696_05830, H696_04701, H696_04323, H696_04815, H696_04505, H696_05028, H696_03932, H696_03827, H696_03941, H696_04291, H696_03304, H696_03838, H696_02574, H696_02926, H696_01037, H696_02128, H696_01155, H696_02381, H696_01365, H696_01384, H696_02446, H696_00131, H696_01225, H696_01730, H696_00322, H696_00257, H696_00262, H696_00768
Mixed, incl. Deadenylation-dependent mRNA decay, and Xrn1, N-terminal: H696_05669, H696_04701, H696_04323, H696_04815, H696_04505, H696_03827, H696_03941, H696_04291, H696_03304, H696_01037, H696_01155, H696_01365, H696_01384, H696_02446, H696_01225, H696_01730, H696_00322, H696_00257, H696_00262, H696_00768
Mixed, incl. PAN complex, and ISG15 antiviral mechanism: H696_04323, H696_04815, H696_03941, H696_04291, H696_03304, H696_01155, H696_01365, H696_01384, H696_02446, H696_01730, H696_00768
ISG15 antiviral mechanism, and MIF4G-like, type 3: H696_03941, H696_03304, H696_01384, H696_01730, H696_00768
Mixed, incl. Xrn1, N-terminal, and RNA decapping: H696_05669, H696_04505, H696_01037, H696_00322, H696_00257, H696_00262
